Selenocompound metabolism in Brachyspira intermedia (strain ATCC 51140 / PWS/A)
Subsystem of Path2Models BMID000000140318, a genome-scale metabolic model of Brachyspira intermedia (strain ATCC 51140 / PWS/A). It holds 10 reactions and 11 genes.
The model assigns no subsystems; reactions are grouped by the KEGG pathway of their KEGG reaction, so a group may be only a fragment of its pathway. Arrows are two-way because the pipeline did not curate directions.

1. Hydrogen selenide:NADP+ oxidoreductase, EC 1.8.1.2, 1.8.1.9
   2 H(+) + 3 H2O + 3 NADP(+) + hydrogen selenide ⇌ 5 H(+) + selenous acid + 3 NADPH  (intracellular)
   Genes: BINT_RS08755 [Bint_1773] or trxB [Bint_2612]
   KEGG R03596

2. selenite:reduced acceptor oxidoreductase, EC 1.97.1.9
   selenic acid + AH2 ⇌ selenous acid + H2O + an oxidized electron acceptor  (intracellular)
   Genes: ygfK [Bint_1932]
   KEGG R07229

3. L-selenocysteine selenide-lyase (L-alanine-forming), EC 4.4.1.16
   H(+) + L-alanine zwitterion + an oxidized electron acceptor + hydrogen selenide ⇌ AH2 + L-selenocysteine zwitterion  (intracellular)
   Genes: BINT_RS01725 [Bint_0352]
   KEGG R03599

4. ATP:selenide, water phosphotransferase, EC 2.7.9.3
   H2O + ATP + hydrogen selenide ⇌ H(+) + selenophosphate + AMP + phosphate  (intracellular)
   Genes: selD [Bint_0667]
   KEGG R03595

5. selenophosphate:L-seryl-tRNASec selenium transferase, EC 2.9.1.1
   H(+) + phosphate + L-selenocysteinyl-tRNA(Sec) ⇌ selenophosphate + L-seryl-tRNA(Sec)  (intracellular)
   Genes: selA [Bint_1350]
   KEGG R08219

6. Selenomethionine:tRNAMet ligase (AMP-forming), EC 6.1.1.10
   diphosphate(3-) + AMP + Sem-tRNA(Met) ⇌ L-selenomethionine + ATP + tRNA(Met)  (intracellular)
   Genes: metG [Bint_0257]
   KEGG R04773

7. 5-methyltetrahydropteroyltri-L-glutamate:L-selenohomocysteine Se-methyltransferase, EC 2.1.1.13, 2.1.1.14
   5 H(+) + L-selenomethionine + tetrahydropteroyltri-L-glutamate(4-) ⇌ 5 H(+) + selenohomocysteine + 5-methyltetrahydropteroyltri-L-glutamate(4-)  (intracellular)
   Genes: BINT_RS07225 [Bint_1462] or BINT_RS07230 [Bint_1463]
   KEGG R09365

8. Selenocystathionine L-homocysteine-lyase (deaminating), EC 4.4.1.8
   2 H(+) + NH4(+) + pyruvate + selenohomocysteine ⇌ 2 H(+) + L-selenocystathionine + H2O  (intracellular)
   Genes: BINT_RS08425 [Bint_1708] or BINT_RS11215 [Bint_2276]
   KEGG R04941

9. Se-methyl-L-selenocysteine methaneselenol-lyase (deaminating; pyruvate-forming), EC 4.4.1.16
   H2O + Se-methyl-L-selenocysteine zwitterion ⇌ NH4(+) + pyruvate + methylselenol  (intracellular)
   Genes: BINT_RS01725 [Bint_0352]
   KEGG R09366

10. methaneselenol:NADP+ oxidoreductase, EC 1.8.1.9
   2 H2O + 2 NADP(+) + methylselenol ⇌ 2 H(+) + Methylselenic acid + 2 NADPH  (intracellular)
   Genes: BINT_RS08755 [Bint_1773] or trxB [Bint_2612]
   KEGG R09372

Genes: BINT_RS08755, trxB, selD, metG, ygfK, BINT_RS01725, selA, BINT_RS08425, BINT_RS11215, BINT_RS07225, BINT_RS07230